Sec pathway in Shigella flexneri 2a 301

Genome GCF_000006925.2 (Gammaproteobacteria); 8 of 9 orthologous groups present.

- SecA, Preprotein translocase subunit SecA (COG0653): SF0095 (NP_706053.1, 901 aa)
- SecB, Preprotein translocase subunit SecB (COG1952): SF3648 (NP_709388.1, 155 aa)
- SecE, Preprotein translocase subunit SecE (COG0690): SF4054 (NP_709776.1, 127 aa)
- SecG, Protein translocase subunit SecG (COG1314): SF3215 (NP_708974.1, 110 aa)
- SecY, Preprotein translocase subunit SecY (COG0201): SF3332 (NP_709088.1, 443 aa)
- Srp, Signal recognition particle GTPase Srp/Ffh (COG0541): SF2670 (NP_708458.1, 453 aa)
- FtsY, Signal recognition particle GTPase FtsY (COG0552): SF3482 (NP_709234.1, 498 aa)
- YidC, Membrane protein insertase Oxa1/YidC/SpoIIIJ (COG0706): SF3759 (NP_709495.2, 548 aa)
Not found in this genome: Oxa1 (COG1422)
